Organism: Thiomicrorhabdus xiamenensis. Proteins placed by automatic annotation (unreviewed entries).

Member: 6-carboxytetrahydropterin synthase (EC 4.1.2.50). Genes: queD (HQN79_07465, A0A7D4NR03)
  7,8-dihydroneopterin 3'-triphosphate + H2O = 6-carboxy-5,6,7,8-tetrahydropterin + triphosphate + acetaldehyde + 2 H(+) [RHEA:27966]
Member: 7-carboxy-7-deazaguanine synthase (EC 4.3.99.3). Genes: queE (HQN79_04335, A0A7D4TFG3)
  6-carboxy-5,6,7,8-tetrahydropterin + H(+) = 7-carboxy-7-carbaguanine + NH4(+) [RHEA:27974]
Member: 7-cyano-7-deazaguanine synthase (EC 6.3.4.20). Genes: queC (HQN79_07390, A0A7D4NYV8)
  7-carboxy-7-carbaguanine + NH4(+) + 2 ATP = 7-cyano-7-carbaguanine + 2 AMP + 2 diphosphate + 2 H(+) [RHEA:27982]

Pathway: 7-cyano-7-deazaguanine biosynthesis (purine metabolism) in Thiomicrorhabdus xiamenensis.
